P3H1: predicted functional interactions
Reactome functional interaction network. Organism: Homo sapiens.

- P3H1 has a predicted functional interaction (classifier score) with P3H3 (0.90).